# Cytoskeleton organisation > nuclear dynamics > nuclear envelope to cytoskeleton bridging > actin cytoskeleton connecting factor (SINE)

Organism: Chenopodium quinoa
Source: MapMan bin assignment (PLAZA 5.0)

Genes assigned to this bin (2):
- LOC110704760 (TORTIFOLIA1-like protein 2)
- LOC110707538 (TORTIFOLIA1-like protein 2)

Identifier: 20.4.1.1
Parent bin: Cytoskeleton organisation > nuclear dynamics > nuclear envelope to cytoskeleton bridging
